Organism: Chlamydomonas reinhardtii
Source: MapMan bin assignment (MapMan 3, JGI v5.5)

Genes assigned to this bin (1):
- CHLRE_12g537800v5 (uncharacterized protein)

MapMan bin: protein > synthesis > ribosomal protein > eukaryotic > 60S subunit > L7
Identifier: 29.2.1.2.2.7
Parent bin: protein > synthesis > ribosomal protein > eukaryotic > 60S subunit
